# Arginine biosynthesis - Aeromicrobium senzhongii
KEGG pathway asez00220
Organism: Aeromicrobium senzhongii (Prokaryotes > Bacteria > Actinomycetota > Aeromicrobium)
The steps and any description are KEGG's general ones. This genome's genes are matched to them by orthology.
Class: Metabolism > Amino acid metabolism

## Ornithine-ammonia cycle (module M00978, complete in this genome)
(1) Ammonia => L-Glutamine. ATP + L-Glutamate + Ammonia <=> ADP + Orthophosphate + L-Glutamine (R00253, EC 6.3.1.2). Catalysed by glutamine synthetase: glnT (H9L21_01685), H9L21_05525, glnA (H9L21_05675).
(2) L-Glutamine => Carbamoyl phosphate. 2 ATP + L-Glutamine + HCO3- + H2O <=> 2 ADP + Orthophosphate + L-Glutamate + Carbamoyl phosphate (R00575, EC 6.3.5.5). Catalysed by carbamoyl-phosphate synthase large subunit: carB (H9L21_07050); carbamoyl-phosphate synthase small subunit: carA (H9L21_07045).
(3) Carbamoyl phosphate => L-Citrulline. Carbamoyl phosphate + L-Ornithine <=> Orthophosphate + L-Citrulline (R01398, EC 2.1.3.3). Catalysed by ornithine carbamoyltransferase: argF (H9L21_09880).
(4) L-Citrulline => N-(L-Arginino)succinate. ATP + L-Citrulline + L-Aspartate <=> AMP + Diphosphate + N-(L-Arginino)succinate (R01954, EC 6.3.4.5). Catalysed by argininosuccinate synthase: argG (H9L21_09905).
(5) N-(L-Arginino)succinate => L-Arginine. N-(L-Arginino)succinate <=> Fumarate + L-Arginine (R01086, EC 4.3.2.1). Catalysed by argininosuccinate lyase: argH (H9L21_09870).
(6) L-Arginine => CO2 + Ammonia. L-Arginine + 2 H2O <=> L-Ornithine + CO2 + 2 Ammonia (R13308, EC 3.5.3.27). Catalysed by arginine dihydrolase: H9L21_02465.

## Ornithine biosynthesis, glutamate => ornithine (module M00028, complete in this genome)
(1) L-Glutamate => N-Acetyl-L-glutamate. Acetyl-CoA + L-Glutamate <=> CoA + N-Acetyl-L-glutamate (R00259, EC 2.3.1.1). Catalysed by glutamate N-acetyltransferase / amino-acid N-acetyltransferase: argJ (H9L21_09895); N-acetylglutamate synthase: H9L21_04015.
(2) N-Acetyl-L-glutamate => N-Acetyl-L-glutamate 5-phosphate. ATP + N-Acetyl-L-glutamate <=> ADP + N-Acetyl-L-glutamate 5-phosphate (R02649, EC 2.7.2.8). Catalysed by acetylglutamate kinase: argB (H9L21_09890).
(3) N-Acetyl-L-glutamate 5-phosphate => N-Acetyl-L-glutamate 5-semialdehyde. N-Acetyl-L-glutamate 5-semialdehyde + Orthophosphate + NADP+ <=> N-Acetyl-L-glutamate 5-phosphate + NADPH + H+ (R03443, EC 1.2.1.38). Catalysed by N-acetyl-gamma-glutamyl-phosphate reductase: H9L21_09900.
(4) N-Acetyl-L-glutamate 5-semialdehyde => N-Acetylornithine. N-Acetylornithine + 2-Oxoglutarate <=> N-Acetyl-L-glutamate 5-semialdehyde + L-Glutamate (R02283, EC 2.6.1.11). Catalysed by acetylornithine/N-succinyldiaminopimelate aminotransferase: H9L21_09885.
(5) N-Acetylornithine <=> L-Ornithine. N-Acetylornithine + L-Glutamate <=> L-Ornithine + N-Acetyl-L-glutamate (R02282, EC 2.3.1.35). Catalysed by glutamate N-acetyltransferase / amino-acid N-acetyltransferase: argJ.

## Further reactions
- L-Glutamate <=> Ammonia. L-Glutamate + NADP+ + H2O <=> 2-Oxoglutarate + Ammonia + NADPH + H+ (R00248, EC 1.4.1.4). Catalysed by glutamate dehydrogenase (NADP+): gdhA (H9L21_11005).
- L-Arginine <=> L-Citrulline. L-Arginine + H2O <=> L-Citrulline + Ammonia (R00552, EC 3.5.3.6). Catalysed by arginine deiminase: H9L21_04955.
- L-Glutamine => Ammonia. L-Glutamine + H2O <=> L-Glutamate + Ammonia (R00256, EC 3.5.1.2, 6.3.5.5). Catalysed by glutaminase: glsA (H9L21_07565), H9L21_11380; carbamoyl-phosphate synthase large subunit: carB; carbamoyl-phosphate synthase small subunit: carA.
- Urea => Ammonia + HCO3-. Urea + 2 H2O <=> HCO3- + 2 Ammonia (R13420, EC 3.5.1.5). Catalysed by urease subunit alpha: H9L21_10790; urease subunit beta: ureB (H9L21_10795); urease subunit gamma: H9L21_10800.
- 2-Oxoglutarate => L-Glutamate. L-Alanine + 2-Oxoglutarate <=> Pyruvate + L-Glutamate (R00258, EC 2.6.1.2). Catalysed by alanine-synthesizing transaminase: H9L21_06080.

## Modules complete in this genome
- Ornithine biosynthesis, glutamate => ornithine (M00028)
- Arginine biosynthesis, ornithine => arginine (M00844)
- Ornithine-ammonia cycle (M00978)
